Organism: Methyloprofundus sedimenti. Proteins placed by automatic annotation (unreviewed entries).

Member: preQ1 synthase (EC 1.7.1.13). Genes: queF (AU255_10965, A0A1V8MB45)
  7-aminomethyl-7-carbaguanine + 2 NADP(+) = 7-cyano-7-carbaguanine + 2 NADPH + 3 H(+) [RHEA:13409]
Member: tRNA-guanosine(34) preQ1 transglycosylase (EC 2.4.2.29). Genes: tgt (AU255_13520, A0A1V8M3H9)
  7-aminomethyl-7-carbaguanine + guanosine(34) in tRNA = 7-aminomethyl-7-carbaguanosine(34) in tRNA + guanine [RHEA:24104]
Member: S-adenosylmethionine:tRNA ribosyltransferase-isomerase (EC 2.4.99.17). Genes: queA (AU255_03925, A0A1V8M670)
  7-aminomethyl-7-carbaguanosine(34) in tRNA + S-adenosyl-L-methionine = epoxyqueuosine(34) in tRNA + adenine + L-methionine + 2 H(+) [RHEA:32155]
Member: epoxyqueuosine reductase (EC 1.17.99.6). Genes: queG (AU255_09980, A0A1V8MB53)
  epoxyqueuosine(34) in tRNA + AH2 = queuosine(34) in tRNA + A + H2O [RHEA:32159]

Pathway: tRNA-queuosine biosynthesis (trna modification) in Methyloprofundus sedimenti.
